A KEGG organism pathway
Organism: Tripterygium wilfordii (thunder duke vine) (Eukaryotes > Plants > Eudicots > Bittersweet family)
Derived from the reference map by orthology, which does not show that the pathway is active here.

## Reaction sequence 1
1) Uracil <=> 5,6-Dihydrouracil. 5,6-Dihydrouracil + NADP+ <=> Uracil + NADPH + H+ (R00978, EC 1.3.1.2). Catalysed by dihydropyrimidine dehydrogenase (NADP+): 119987056.
2) 5,6-Dihydrouracil <=> 3-Ureidopropionate. 5,6-Dihydrouracil + H2O <=> 3-Ureidopropionate (R02269, EC 3.5.2.2). Catalysed by dihydropyrimidinase: 120001863, 120007590.
3) 3-Ureidopropionate => beta-Alanine. 3-Ureidopropionate + H2O <=> beta-Alanine + CO2 + Ammonia (R00905, EC 3.5.1.6). Catalysed by beta-ureidopropionase: 119982128.
4) New starting compound: Thymine <=> (R)-5,6-Dihydrothymine. (R)-5,6-Dihydrothymine + NADP+ <=> Thymine + NADPH + H+ (R01415, EC 1.3.1.2). Catalysed by dihydropyrimidine dehydrogenase (NADP+): 119987056.
5) (R)-5,6-Dihydrothymine <=> (R)-3-Ureidoisobutyrate. (R)-5,6-Dihydrothymine + H2O <=> (R)-3-Ureidoisobutyrate (R03055, EC 3.5.2.2). Catalysed by dihydropyrimidinase: 120001863, 120007590.
6) (R)-3-Ureidoisobutyrate => (R)-3-Amino-2-methylpropanoate. (R)-3-Ureidoisobutyrate + H2O <=> (R)-3-Amino-2-methylpropanoate + CO2 + Ammonia (R04666, EC 3.5.1.6). Catalysed by beta-ureidopropionase: 119982128.

## Reaction sequence 2
1) UDP => dUDP. dUDP + Thioredoxin disulfide + H2O <=> Thioredoxin + UDP (R02018, EC 1.17.4.1). Catalysed by ribonucleoside-diphosphate reductase subunit M1: 119992100, 120008415; ribonucleoside-diphosphate reductase subunit M2: 120013504, 119996208, 119996356.
2) dUDP <=> dUTP. ATP + dUDP <=> ADP + dUTP (R02331, EC 2.7.4.6). Catalysed by nucleoside-diphosphate kinase: 119987215, 119981066, 119981721, 119984076, 119986115.
3) dUTP => dUMP. dUTP + H2O <=> dUMP + Diphosphate (R02100, EC 3.6.1.23). Catalysed by dUTP diphosphatase: 120011324, 120000336, 120008828.
4) dUMP => dTMP. dUMP + 5,10-Methylenetetrahydrofolate <=> Dihydrofolate + dTMP (R02101, EC 2.1.1.45). Catalysed by dihydrofolate reductase / thymidylate synthase: 120002759, 120013798.
5) dTMP => dTDP. ATP + dTMP <=> ADP + dTDP (R02094, EC 2.7.4.9). Catalysed by dTMP kinase: 120000387.
6) dTDP <=> dTTP. ATP + dTDP <=> ADP + dTTP (R02093, EC 2.7.4.6). Catalysed by nucleoside-diphosphate kinase: 119987215, 119981066, 119981721, 119984076, 119986115.

## Reaction sequence 3
1) UMP <=> UDP. ATP + UMP <=> ADP + UDP (R00158, EC 2.7.4.14, 2.7.4.22). Catalysed by uridylate kinase: 120001327, 120008641; UMP-CMP kinase: 120003232, 120004054, 119981761, 119985803.
2) UDP <=> UTP. ATP + UDP <=> ADP + UTP (R00156, EC 2.7.4.6). Catalysed by nucleoside-diphosphate kinase: 119987215, 119981066, 119981721, 119984076, 119986115.
3) UTP => CTP. ATP + UTP + Ammonia <=> ADP + Orthophosphate + CTP (R00571, EC 6.3.4.2). Catalysed by CTP synthase: 119999714, 119990078, 120004918, 120007727. Alternatively: ATP + UTP + L-Glutamine + H2O <=> ADP + Orthophosphate + CTP + L-Glutamate (R00573, EC 6.3.4.2). Catalysed by CTP synthase: 119999714, 119990078, 120004918, 120007727.
4) CTP <=> CDP. ATP + CDP <=> ADP + CTP (R00570, EC 2.7.4.6). Catalysed by nucleoside-diphosphate kinase: 119987215, 119981066, 119981721, 119984076, 119986115.

## Reaction sequence 4
1) ADP => dADP. dADP + Thioredoxin disulfide + H2O <=> Thioredoxin + ADP (R02017, EC 1.17.4.1). Catalysed by ribonucleoside-diphosphate reductase subunit M1: 119992100, 120008415; ribonucleoside-diphosphate reductase subunit M2: 120013504, 119996208, 119996356.
2) dADP => dATP. ATP + dADP <=> ADP + dATP (R01137, EC 2.7.4.6). Catalysed by nucleoside-diphosphate kinase: 119987215, 119981066, 119981721, 119984076, 119986115.
3) New starting compound: GDP => dGDP. dGDP + Thioredoxin disulfide + H2O <=> GDP + Thioredoxin (R02019, EC 1.17.4.1). Catalysed by ribonucleoside-diphosphate reductase subunit M1: 119992100, 120008415; ribonucleoside-diphosphate reductase subunit M2: 120013504, 119996208, 119996356.
4) dGDP => dGTP. ATP + dGDP <=> ADP + dGTP (R01857, EC 2.7.4.6). Catalysed by nucleoside-diphosphate kinase: 119987215, 119981066, 119981721, 119984076, 119986115.
5) New starting compound: CDP => dCDP. dCDP + Thioredoxin disulfide + H2O <=> Thioredoxin + CDP (R02024, EC 1.17.4.1). Catalysed by ribonucleoside-diphosphate reductase subunit M1: 119992100, 120008415; ribonucleoside-diphosphate reductase subunit M2: 120013504, 119996208, 119996356.
6) dCDP <=> dCTP. ATP + dCDP <=> ADP + dCTP (R02326, EC 2.7.4.6). Catalysed by nucleoside-diphosphate kinase: 119987215, 119981066, 119981721, 119984076, 119986115.
7) New starting compound: UDP => dUDP. Reaction R02018 (119992100, 120008415, 120013504, 119996208, 119996356), as in step 1 of reaction sequence 2.
8) dUDP <=> dUTP. Reaction R02331 (119987215, 119981066, 119981721, 119984076, 119986115), as in step 2 of reaction sequence 2.

## Further reactions
* L-Glutamine => Carbamoyl phosphate. 2 ATP + L-Glutamine + HCO3- + H2O <=> 2 ADP + Orthophosphate + L-Glutamate + Carbamoyl phosphate (R00575, EC 6.3.5.5). Catalysed by carbamoyl-phosphate synthase large subunit: 119991108, 120015259; carbamoyl-phosphate synthase small subunit: 120002997.
* Carbamoyl phosphate => N-Carbamoyl-L-aspartate. Carbamoyl phosphate + L-Aspartate <=> Orthophosphate + N-Carbamoyl-L-aspartate (R01397, EC 2.1.3.2). Catalysed by aspartate carbamoyltransferase catalytic subunit: 119989049, 119985307.
* N-Carbamoyl-L-aspartate <=> (S)-Dihydroorotate. (S)-Dihydroorotate + H2O <=> N-Carbamoyl-L-aspartate (R01993, EC 3.5.2.3). Catalysed by dihydroorotase: 119982666, 120008081.
* (S)-Dihydroorotate <=> Orotate. (S)-Dihydroorotate + Quinone <=> Orotate + Hydroquinone (R01868, EC 1.3.5.2). Catalysed by dihydroorotate dehydrogenase: 120011903, 119988768.
* Orotate + 5-Phospho-alpha-D-ribose 1-diphosphate <=> Orotidine 5'-phosphate. Orotidine 5'-phosphate + Diphosphate <=> Orotate + 5-Phospho-alpha-D-ribose 1-diphosphate (R01870, EC 2.4.2.10). Catalysed by uridine monophosphate synthetase: 119989774.
* Orotidine 5'-phosphate => UMP. Orotidine 5'-phosphate <=> UMP + CO2 (R00965, EC 4.1.1.23). Catalysed by uridine monophosphate synthetase: 119989774.
* Uracil => UMP. UMP + Diphosphate <=> Uracil + 5-Phospho-alpha-D-ribose 1-diphosphate (R00966, EC 2.4.2.9). Catalysed by uracil phosphoribosyltransferase: 120013276, 119998417.
* UMP => Uridine. UMP + H2O <=> Uridine + Orthophosphate (R00963, EC 3.1.3.5). Catalysed by 5'/3'-nucleotidase: 120001563, 120014603, 120004592, 119998910.
* Uridine => UMP. ATP + Uridine <=> ADP + UMP (R00964, EC 2.7.1.48). Catalysed by uridine kinase: 119987292, 120011224, 120000826, 120001409, 119989708, 119991169, 119981266.
* Uracil <=> Pseudouridine 5'-phosphate. Uracil + D-Ribose 5-phosphate <=> Pseudouridine 5'-phosphate + H2O (R01055, EC 4.2.1.70). Catalysed by pseudouridylate synthase: 119989465.
* Uridine => UMP. UTP + Uridine <=> UDP + UMP (R00967). Catalysed by uridine kinase: 119987292, 120011224, 120000826, 120001409, 119989708, 119991169, 119981266.
* Uridine => UMP. GTP + Uridine <=> GDP + UMP (R00968, EC 2.7.1.48). Catalysed by uridine kinase: 119987292, 120011224, 120000826, 120001409, 119989708, 119991169, 119981266.
* Uridine => UMP. ITP + Uridine <=> IDP + UMP (R00970). Catalysed by uridine kinase: 119987292, 120011224, 120000826, 120001409, 119989708, 119991169, 119981266.
* Uridine => Uracil. Uridine + H2O <=> Uracil + D-Ribose (R01080, EC 3.2.2.3). Catalysed by uridine nucleosidase: 120006137, 119995133, 119999036.
* Uridine => UMP. dGTP + Uridine <=> dGDP + UMP (R01880). Catalysed by uridine kinase: 119987292, 120011224, 120000826, 120001409, 119989708, 119991169, 119981266.
* Uridine => UMP. dTTP + Uridine <=> dTDP + UMP (R02097). Catalysed by uridine kinase: 119987292, 120011224, 120000826, 120001409, 119989708, 119991169, 119981266.
* Uridine => UMP. dCTP + Uridine <=> dCDP + UMP (R02327). Catalysed by uridine kinase: 119987292, 120011224, 120000826, 120001409, 119989708, 119991169, 119981266.
* Uridine => UMP. dUTP + Uridine <=> dUDP + UMP (R02332). Catalysed by uridine kinase: 119987292, 120011224, 120000826, 120001409, 119989708, 119991169, 119981266.
* UDP => UMP. UDP + H2O <=> UMP + Orthophosphate (R00155, EC 3.6.1.5). Catalysed by apyrase: 120001959, 120002713, 120008883; apyrase: 119993852, 119997726.
* dUMP => dUDP. ATP + dUMP <=> ADP + dUDP (R02098, EC 2.7.4.9). Catalysed by dTMP kinase: 120000387.
* dUMP => Deoxyuridine. dUMP + H2O <=> Deoxyuridine + Orthophosphate (R02102, EC 3.1.3.5, 3.1.3.89). Catalysed by 5'/3'-nucleotidase: 120001563, 120014603, 120004592, 119998910; 5'-deoxynucleotidase: 120001425, 120004995.
* Deoxyuridine => dUMP. ATP + Deoxyuridine <=> ADP + dUMP (R02099, EC 2.7.1.21). Catalysed by thymidine kinase: 119988352, 119990637, 120004815.
* dTMP => Thymidine. dTMP + H2O <=> Thymidine + Orthophosphate (R01569, EC 3.1.3.5, 3.1.3.89). Catalysed by 5'/3'-nucleotidase: 120001563, 120014603, 120004592, 119998910; 5'-deoxynucleotidase: 120001425, 120004995.
* Thymidine => dTMP. ATP + Thymidine <=> ADP + dTMP (R01567, EC 2.7.1.21). Catalysed by thymidine kinase: 119988352, 119990637, 120004815.
* dTDP => dTMP. dTDP + H2O <=> dTMP + Orthophosphate (R02092, EC 3.6.1.5). Catalysed by apyrase: 120001959, 120002713, 120008883; apyrase: 119993852, 119997726.
* dTTP => dTDP. dTTP + H2O <=> dTDP + Orthophosphate (R02095, EC 3.6.1.5). Catalysed by apyrase: 120001959, 120002713, 120008883; apyrase: 119993852, 119997726.
* dTTP => dTMP. dTTP + H2O <=> dTMP + Diphosphate (R11323, EC 3.6.1.9). Catalysed by ectonucleotide pyrophosphatase/phosphodiesterase family member 1/3: 119993088, 119996780.
* UTP => UDP. UTP + H2O <=> UDP + Orthophosphate (R00159, EC 3.6.1.5). Catalysed by apyrase: 120001959, 120002713, 120008883; apyrase: 119993852, 119997726.
* UTP => UMP. UTP + H2O <=> UMP + Diphosphate (R00662, EC 3.6.1.9). Catalysed by ectonucleotide pyrophosphatase/phosphodiesterase family member 1/3: 119993088, 119996780.
* CTP => CMP. CTP + H2O <=> CMP + Diphosphate (R00515, EC 3.6.1.9). Catalysed by ectonucleotide pyrophosphatase/phosphodiesterase family member 1/3: 119993088, 119996780.
* Cytidine => CMP. ATP + Cytidine <=> ADP + CMP (R00513, EC 2.7.1.48). Catalysed by uridine kinase: 119987292, 120011224, 120000826, 120001409, 119989708, 119991169, 119981266.
* CMP => Cytidine. CMP + H2O <=> Cytidine + Orthophosphate (R00511, EC 3.1.3.5, 3.1.3.91). Catalysed by 5'/3'-nucleotidase: 120001563, 120014603, 120004592, 119998910; 7-methylguanosine nucleotidase: 119980603.
* Cytidine => CMP. UTP + Cytidine <=> UDP + CMP (R00516). Catalysed by uridine kinase: 119987292, 120011224, 120000826, 120001409, 119989708, 119991169, 119981266.
* CMP <=> CDP. ATP + CMP <=> ADP + CDP (R00512, EC 2.7.4.14). Catalysed by UMP-CMP kinase: 120003232, 120004054, 119981761, 119985803.
* CDP => CMP. CDP + H2O <=> CMP + Orthophosphate (R00514, EC 3.6.1.5). Catalysed by apyrase: 120001959, 120002713, 120008883; apyrase: 119993852, 119997726.
* dCTP => dCMP. dCTP + H2O <=> dCMP + Diphosphate (R01668, EC 3.6.1.12). Catalysed by dCTP diphosphatase: 119987546, 119999796, 120003148.
* dCMP => dUMP. dCMP + H2O <=> dUMP + Ammonia (R01663, EC 3.5.4.12). Catalysed by dCMP deaminase: 119986032.
* dCMP => Deoxycytidine. dCMP + H2O <=> Deoxycytidine + Orthophosphate (R01664, EC 3.1.3.5, 3.1.3.89). Catalysed by 5'/3'-nucleotidase: 120001563, 120014603, 120004592, 119998910; 5'-deoxynucleotidase: 120001425, 120004995.
* dCMP <=> dCDP. ATP + dCMP <=> ADP + dCDP (R01665, EC 2.7.4.14). Catalysed by UMP-CMP kinase: 120003232, 120004054, 119981761, 119985803.
* 2'-Deoxy-5-hydroxymethylcytidine-5'-diphosphate => 2'-Deoxy-5-hydroxymethylcytidine-5'-triphosphate. 2'-Deoxy-5-hydroxymethylcytidine-5'-diphosphate + ATP <=> 2'-Deoxy-5-hydroxymethylcytidine-5'-triphosphate + ADP (R00139, EC 2.7.4.6). Catalysed by nucleoside-diphosphate kinase: 119987215, 119981066, 119981721, 119984076, 119986115.
* Deoxycytidine => Deoxyuridine. Deoxycytidine + H2O <=> Deoxyuridine + Ammonia (R02485, EC 3.5.4.5). Catalysed by cytidine deaminase: 119993094, 119997885.
* Cytidine => CMP. GTP + Cytidine <=> GDP + CMP (R00517, EC 2.7.1.48). Catalysed by uridine kinase: 119987292, 120011224, 120000826, 120001409, 119989708, 119991169, 119981266.
* Cytidine => CMP. dATP + Cytidine <=> dADP + CMP (R01548). Catalysed by uridine kinase: 119987292, 120011224, 120000826, 120001409, 119989708, 119991169, 119981266.
* Cytidine => Uridine. Cytidine + H2O <=> Uridine + Ammonia (R01878, EC 3.5.4.5). Catalysed by cytidine deaminase: 119993094, 119997885.
* Cytidine => CMP. dGTP + Cytidine <=> dGDP + CMP (R02091). Catalysed by uridine kinase: 119987292, 120011224, 120000826, 120001409, 119989708, 119991169, 119981266.
* Cytidine => CMP. dCTP + Cytidine <=> dCDP + CMP (R02371). Catalysed by uridine kinase: 119987292, 120011224, 120000826, 120001409, 119989708, 119991169, 119981266.
* Cytidine => CMP. dUTP + Cytidine <=> dUDP + CMP (R02372). Catalysed by uridine kinase: 119987292, 120011224, 120000826, 120001409, 119989708, 119991169, 119981266.
* CTP => CDP. CTP + H2O <=> CDP + Orthophosphate (R00569, EC 3.6.1.5). Catalysed by apyrase: 120001959, 120002713, 120008883; apyrase: 119993852, 119997726.
* P1,P4-Bis(5'-uridyl) tetraphosphate => UTP. P1,P4-Bis(5'-uridyl) tetraphosphate + H2O <=> UTP + UMP (R00969, EC 3.6.1.17). Catalysed by bis(5'-nucleosidyl)-tetraphosphatase: 119990830, 120001617.
* 3'-UMP => Uridine. 3'-UMP + H2O <=> Uridine + Orthophosphate (R01877, EC 3.1.3.6). Catalysed by 5'/3'-nucleotidase: 120001563, 120014603, 120004592, 119998910.
* 3'-CMP => Cytidine. 3'-CMP + H2O <=> Cytidine + Orthophosphate (R02370, EC 3.1.3.6). Catalysed by 5'/3'-nucleotidase: 120001563, 120014603, 120004592, 119998910.

## Compounds on the reference map, across all species
UDP; DNA; RNA; CMP; CTP; L-Glutamine; UTP; Urea; beta-Alanine; UMP; Uracil; CDP; 5-Phospho-alpha-D-ribose 1-diphosphate; Carbamoyl phosphate; Thymine; Thymidine; 3-Oxopropanoate; dCMP; Orotate; Uridine; (S)-Dihydroorotate; dTDP; dTMP; dUMP; Cytosine; Malonate; 5,6-Dihydrouracil; N-Carbamoyl-L-aspartate; dCTP; dTTP; dUTP; Cytidine; Deoxyuridine; 2-Deoxy-D-ribose 1-phosphate; dCDP; Barbiturate; Deoxycytidine; 3',5'-Cyclic CMP; 3-Hydroxypropanoate; Orotidine 5'-phosphate; Pseudouridine 5'-phosphate; (R)-3-Amino-2-methylpropanoate; dUDP; 3'-UMP; Carbamate; Pseudouridine; Methylmalonate; 2',3'-Cyclic CMP; 2',3'-Cyclic UMP; 5-Methylcytosine; 3-Ureidopropionate; 5-Hydroxymethyldeoxycytidylate; 5-Methylbarbiturate; 3'-CMP; P1,P4-Bis(5'-uridyl) tetraphosphate; 2'-Deoxy-5-hydroxymethylcytidine-5'-diphosphate; 2'-Deoxy-5-hydroxymethylcytidine-5'-triphosphate; 3-Oxo-3-ureidopropanoate; (Z)-3-Ureidoacrylate peracid; (Z)-3-Peroxyaminoacrylate; Aminoacrylate; Ureidoacrylate; 3-Oxo-3-ureidoisobutyrate; (R)-5,6-Dihydrothymine; (R)-3-Ureidoisobutyrate; 3',5'-Cyclic UMP

Name of this pathway: Pyrimidine metabolism - Tripterygium wilfordii (thunder duke vine)
KEGG pathway twl00240
Class: Metabolism > Nucleotide metabolism

## Modules complete in this genome
* Pyrimidine degradation, uracil => beta-alanine, thymine => 3-aminoisobutanoate (M00046)
* Pyrimidine ribonucleotide biosynthesis, UMP => UDP/UTP,CDP/CTP (M00052)
* Deoxyribonucleotide biosynthesis, ADP/GDP/CDP/UDP => dATP/dGTP/dCTP/dUTP (M00053)
* Pyrimidine deoxyribonucleotide biosynthesis, UDP => dTTP (M00938)

## Related pathways
* Pentose phosphate pathway; Arginine biosynthesis; Alanine, aspartate and glutamate metabolism; Valine, leucine and isoleucine degradation; beta-Alanine metabolism
